9823 (GEMsforTrophicLevels): Transport reactions (part 14 of 18)
Organism: Sus scrofa
3934 reactions and 602 genes.

- H+ [extracellular] + Isolecyl-Glycyl-Arginine [extracellular] <=> H+ [cytosol] + Isolecyl-Glycyl-Arginine [cytosol]. Transport of IleGlyArg, Extracellular, encoded by SLC15A1 or SLC15A2.
- H+ [extracellular] + Isolecyl-Prolyl-Lysine [extracellular] <=> H+ [cytosol] + Isolecyl-Prolyl-Lysine [cytosol]. Transport of IleProLys, Extracellular, encoded by SLC15A1 or SLC15A2.
- H+ [extracellular] + Isolecyl-Seryl-Arginine [extracellular] <=> H+ [cytosol] + Isolecyl-Seryl-Arginine [cytosol]. Transport of IleSerArg, Extracellular, encoded by SLC15A1 or SLC15A2.
- H+ [extracellular] + Isolecyl-Tryptophanyl-Tyrosine [extracellular] <=> H+ [cytosol] + Isolecyl-Tryptophanyl-Tyrosine [cytosol]. Transport of IleTrptyr, Extracellular, encoded by SLC15A1 or SLC15A2.
- H+ [extracellular] + Leucyl-Alanyl-Arginine [extracellular] <=> H+ [cytosol] + Leucyl-Alanyl-Arginine [cytosol]. Transport of LeuAlaArg, Extracellular, encoded by SLC15A1 or SLC15A2.
- H+ [extracellular] + Leucyl-Asparaginyl-Aspartate [extracellular] <=> H+ [cytosol] + Leucyl-Asparaginyl-Aspartate [cytosol]. Transport of LeuAsnAsp, Extracellular, encoded by SLC15A1 or SLC15A2.
- H+ [extracellular] + Leucyl-Aspartyl-Lysine [extracellular] <=> H+ [cytosol] + Leucyl-Aspartyl-Lysine [cytosol]. Transport of LeuAspLys, Extracellular, encoded by SLC15A1 or SLC15A2.
- H+ [extracellular] + Leucyl-Leucyl-Tryptophan [extracellular] <=> H+ [cytosol] + Leucyl-Leucyl-Tryptophan [cytosol]. Transport of LeuLeuTrp, Extracellular, encoded by SLC15A1 or SLC15A2.
- H+ [extracellular] + Leucyl-Proline [extracellular] <=> H+ [cytosol] + Leucyl-Proline [cytosol]. Transport of LeuPro, Extracellular, encoded by SLC15A1 or SLC15A2.
- H+ [extracellular] + Leucyl-Prolyl-Arginine [extracellular] <=> H+ [cytosol] + Leucyl-Prolyl-Arginine [cytosol]. Transport of LeuProArg, Extracellular, encoded by SLC15A1 or SLC15A2.
- H+ [extracellular] + Leucyl-Seryl-Tryptophan [extracellular] <=> H+ [cytosol] + Leucyl-Seryl-Tryptophan [cytosol]. Transport of LeuSerTrp, Extracellular, encoded by SLC15A1 or SLC15A2.
- H+ [extracellular] + Leucyl-Tryptophan [extracellular] <=> H+ [cytosol] + Leucyl-Tryptophan [cytosol]. Transport of LeuTrp, Extracellular, encoded by SLC15A1 or SLC15A2.
- H+ [extracellular] + Leucyl-Tryptophanyl-Arginine [extracellular] <=> H+ [cytosol] + Leucyl-Tryptophanyl-Arginine [cytosol]. Transport of LeuTrpArg, Extracellular, encoded by SLC15A1 or SLC15A2.
- H+ [extracellular] + Leucyl-Tyrosyl-Tyrosine [extracellular] <=> H+ [cytosol] + Leucyl-Tyrosyl-Tyrosine [cytosol]. Transport of Leutyrtyr, Extracellular, encoded by SLC15A1 or SLC15A2.
- H+ [extracellular] + Leucyl-Valine [extracellular] <=> H+ [cytosol] + Leucyl-Valine [cytosol]. Transport of LeuVal, Extracellular, encoded by SLC15A1 or SLC15A2.
- H+ [extracellular] + Lysyl-Arginyl-Leucine [extracellular] <=> H+ [cytosol] + Lysyl-Arginyl-Leucine [cytosol]. Transport of LysArgLeu, Extracellular, encoded by SLC15A1 or SLC15A2.
- H+ [extracellular] + Lysyl-Cysteinyl-Histidine [extracellular] <=> H+ [cytosol] + Lysyl-Cysteinyl-Histidine [cytosol]. Transport of LysCysHis, Extracellular, encoded by SLC15A1 or SLC15A2.
- H+ [extracellular] + Lysyl-Glutaminyl-Phenylalanine [extracellular] <=> H+ [cytosol] + Lysyl-Glutaminyl-Phenylalanine [cytosol]. Transport of LysGlnPhe, Extracellular, encoded by SLC15A1 or SLC15A2.
- H+ [extracellular] + Lysyl-Glutamyl-Glutamate [extracellular] <=> H+ [cytosol] + Lysyl-Glutamyl-Glutamate [cytosol]. Transport of LysGluGlu, Extracellular, encoded by SLC15A1 or SLC15A2.
- H+ [extracellular] + Lysyl-Lysyl-Lysine [extracellular] <=> H+ [cytosol] + Lysyl-Lysyl-Lysine [cytosol]. Transport of LysLysLys, Extracellular, encoded by SLC15A1 or SLC15A2.
- H+ [extracellular] + Lysyl-Phenylalanyl-Isoleucine [extracellular] <=> H+ [cytosol] + Lysyl-Phenylalanyl-Isoleucine [cytosol]. Transport of LysPheIle, Extracellular, encoded by SLC15A1 or SLC15A2.
- H+ [extracellular] + Lysyl-Tryptophanyl-Arginine [extracellular] <=> H+ [cytosol] + Lysyl-Tryptophanyl-Arginine [cytosol]. Transport of LysTrpArg, Extracellular, encoded by SLC15A1 or SLC15A2.
- H+ [extracellular] + Lysyl-Tyrosyl-Isoleucine [extracellular] <=> H+ [cytosol] + Lysyl-Tyrosyl-Isoleucine [cytosol]. Transport of LystyrIle, Extracellular, encoded by SLC15A1 or SLC15A2.
- H+ [extracellular] + Lysyl-Valyl-Phenylalanine [extracellular] <=> H+ [cytosol] + Lysyl-Valyl-Phenylalanine [cytosol]. Transport of LysValPhe, Extracellular, encoded by SLC15A1 or SLC15A2.
- H+ [extracellular] + Lysyl-Valyl-Tryptophan [extracellular] <=> H+ [cytosol] + Lysyl-Valyl-Tryptophan [cytosol]. Transport of LysValTrp, Extracellular, encoded by SLC15A1 or SLC15A2.
- H+ [extracellular] + Methionyl-Arginyl-Leucine [extracellular] <=> H+ [cytosol] + Methionyl-Arginyl-Leucine [cytosol]. Transport of MetArgLeu, Extracellular, encoded by SLC15A1 or SLC15A2.
- H+ [extracellular] + Methionyl-Asparaginyl-Tyrosine [extracellular] <=> H+ [cytosol] + Methionyl-Asparaginyl-Tyrosine [cytosol]. Transport of MetAsntyr, Extracellular, encoded by SLC15A1 or SLC15A2.
- H+ [extracellular] + Methionyl-Glutaminyl-Tyrosine [extracellular] <=> H+ [cytosol] + Methionyl-Glutaminyl-Tyrosine [cytosol]. Transport of MetGlntyr, Extracellular, encoded by SLC15A1 or SLC15A2.
- H+ [extracellular] + Methionyl-Glycyl-Arginine [extracellular] <=> H+ [cytosol] + Methionyl-Glycyl-Arginine [cytosol]. Transport of MetGlyArg, Extracellular, encoded by SLC15A1 or SLC15A2.
- H+ [extracellular] + Methionyl-Histidyl-Lysine [extracellular] <=> H+ [cytosol] + Methionyl-Histidyl-Lysine [cytosol]. Transport of MetHisLys, Extracellular, encoded by SLC15A1 or SLC15A2.
- H+ [extracellular] + Methionyl-Methionyl-Isoleucine [extracellular] <=> H+ [cytosol] + Methionyl-Methionyl-Isoleucine [cytosol]. Transport of MetMetIle, Extracellular, encoded by SLC15A1 or SLC15A2.
- H+ [extracellular] + Methionyl-Phenylalanyl-Arginine [extracellular] <=> H+ [cytosol] + Methionyl-Phenylalanyl-Arginine [cytosol]. Transport of MetPheArg, Extracellular, encoded by SLC15A1 or SLC15A2.
- H+ [extracellular] + Methionyl-Tryptophanyl-Phenylalanine [extracellular] <=> H+ [cytosol] + Methionyl-Tryptophanyl-Phenylalanine [cytosol]. Transport of MetTrpPhe, Extracellular, encoded by SLC15A1 or SLC15A2.
- H+ [extracellular] + Phenylalanyl-Asparaginyl-Methionine [extracellular] <=> H+ [cytosol] + Phenylalanyl-Asparaginyl-Methionine [cytosol]. Transport of PheAsnMet, Extracellular, encoded by SLC15A1 or SLC15A2.
- H+ [extracellular] + Phenylalanyl-Aspartate [extracellular] <=> H+ [cytosol] + Phenylalanyl-Aspartate [cytosol]. Transport of PheAsp, Extracellular, encoded by SLC15A1 or SLC15A2.
- H+ [extracellular] + Phenylalanyl-Glutaminyl-Phenylalanine [extracellular] <=> H+ [cytosol] + Phenylalanyl-Glutaminyl-Phenylalanine [cytosol]. Transport of PheGlnPhe, Extracellular, encoded by SLC15A1 or SLC15A2.
- H+ [extracellular] + Phenylalanyl-Leucine [extracellular] <=> H+ [cytosol] + Phenylalanyl-Leucine [cytosol]. Transport of PheLeu, Extracellular, encoded by SLC15A1 or SLC15A2.
- H+ [extracellular] + Phenylalanyl-Leucyl-Aspartate [extracellular] <=> H+ [cytosol] + Phenylalanyl-Leucyl-Aspartate [cytosol]. Transport of PheLeuAsp, Extracellular, encoded by SLC15A1 or SLC15A2.
- H+ [extracellular] + Phenylalanyl-Leucyl-Histidine [extracellular] <=> H+ [cytosol] + Phenylalanyl-Leucyl-Histidine [cytosol]. Transport of PheLeuHis, Extracellular, encoded by SLC15A1 or SLC15A2.
- H+ [extracellular] + Phenylalanyl-Lysyl-Alanine [extracellular] <=> H+ [cytosol] + Phenylalanyl-Lysyl-Alanine [cytosol]. Transport of PheLysAla, Extracellular, encoded by SLC15A1 or SLC15A2.
- H+ [extracellular] + Phenylalanyl-Lysyl-Proline [extracellular] <=> H+ [cytosol] + Phenylalanyl-Lysyl-Proline [cytosol]. Transport of PheLysPro, Extracellular, encoded by SLC15A1 or SLC15A2.
- H+ [extracellular] + Phenylalanyl-Phenylalanine [extracellular] <=> H+ [cytosol] + Phenylalanyl-Phenylalanine [cytosol]. Transport of PhePhe, Extracellular, encoded by SLC15A1 or SLC15A2.
- H+ [extracellular] + Phenylalanyl-Phenylalaninyl-Asparagine [extracellular] <=> H+ [cytosol] + Phenylalanyl-Phenylalaninyl-Asparagine [cytosol]. Transport of PhePheAsn, Extracellular, encoded by SLC15A1 or SLC15A2.
- H+ [extracellular] + Phenylalanyl-Phenylalaninyl-Threonine [extracellular] <=> H+ [cytosol] + Phenylalanyl-Phenylalaninyl-Threonine [cytosol]. Transport of PhePheThr, Extracellular, encoded by SLC15A1 or SLC15A2.
- H+ [extracellular] + Phenylalanyl-Prolyl-Arginine [extracellular] <=> H+ [cytosol] + Phenylalanyl-Prolyl-Arginine [cytosol]. Transport of PheProArg, Extracellular, encoded by SLC15A1 or SLC15A2.
- H+ [extracellular] + Phenylalanyl-Seryl-Tryptophan [extracellular] <=> H+ [cytosol] + Phenylalanyl-Seryl-Tryptophan [cytosol]. Transport of PheSerTrp, Extracellular, encoded by SLC15A1 or SLC15A2.
- H+ [extracellular] + Phenylalanyl-Threonyl-Lysine [extracellular] <=> H+ [cytosol] + Phenylalanyl-Threonyl-Lysine [cytosol]. Transport of PheThrLys, Extracellular, encoded by SLC15A1 or SLC15A2.
- H+ [extracellular] + Phenylalanyl-Tryptophanyl-Leucine [extracellular] <=> H+ [cytosol] + Phenylalanyl-Tryptophanyl-Leucine [cytosol]. Transport of PheTrpLeu, Extracellular, encoded by SLC15A1 or SLC15A2.
- H+ [extracellular] + Phenylalanyl-Tyrosine [extracellular] <=> H+ [cytosol] + Phenylalanyl-Tyrosine [cytosol]. Transport of Phetyr, Extracellular, encoded by SLC15A1 or SLC15A2.
- H+ [extracellular] + Phenylalanyl-Tyrosinyl-Glutamine [extracellular] <=> H+ [cytosol] + Phenylalanyl-Tyrosinyl-Glutamine [cytosol]. Transport of PhetyrGln, Extracellular, encoded by SLC15A1 or SLC15A2.
- H+ [extracellular] + Phenylalanyl-Tyrosinyl-Lysine [extracellular] <=> H+ [cytosol] + Phenylalanyl-Tyrosinyl-Lysine [cytosol]. Transport of PhetyrLys, Extracellular, encoded by SLC15A1 or SLC15A2.
- H+ [extracellular] + Prolyl-Arginyl-Aspartate [extracellular] <=> H+ [cytosol] + Prolyl-Arginyl-Aspartate [cytosol]. Transport of ProArgAsp, Extracellular, encoded by SLC15A1 or SLC15A2.
- H+ [extracellular] + Prolyl-Arginyl-Cysteine [extracellular] <=> H+ [cytosol] + Prolyl-Arginyl-Cysteine [cytosol]. Transport of ProArgCys, Extracellular, encoded by SLC15A1 or SLC15A2.
- H+ [extracellular] + Prolyl-Asparaginyl-Cysteine [extracellular] <=> H+ [cytosol] + Prolyl-Asparaginyl-Cysteine [cytosol]. Transport of ProAsnCys, Extracellular, encoded by SLC15A1 or SLC15A2.
- H+ [extracellular] + Prolyl-Cysteine [extracellular] <=> H+ [cytosol] + Prolyl-Cysteine [cytosol]. Transport of ProCys, Extracellular, encoded by SLC15A1 or SLC15A2.
- H+ [extracellular] + Prolyl-Glutaminyl-Proline [extracellular] <=> H+ [cytosol] + Prolyl-Glutaminyl-Proline [cytosol]. Transport of ProGlnPro, Extracellular, encoded by SLC15A1 or SLC15A2.
- H+ [extracellular] + Prolyl-Glutamatsyl-Lysine [extracellular] <=> H+ [cytosol] + Prolyl-Glutamatsyl-Lysine [cytosol]. Transport of ProGluLys, Extracellular, encoded by SLC15A1 or SLC15A2.
- H+ [extracellular] + Prolyl-Histidine [extracellular] <=> H+ [cytosol] + Prolyl-Histidine [cytosol]. Transport of ProHis, Extracellular, encoded by SLC15A1 or SLC15A2.
- H+ [extracellular] + Prolyl-Histidyl-Tyrosine [extracellular] <=> H+ [cytosol] + Prolyl-Histidyl-Tyrosine [cytosol]. Transport of ProHistyr, Extracellular, encoded by SLC15A1 or SLC15A2.
- H+ [extracellular] + Prolyl-Leucyl-Arginine [extracellular] <=> H+ [cytosol] + Prolyl-Leucyl-Arginine [cytosol]. Transport of ProLeuArg, Extracellular, encoded by SLC15A1 or SLC15A2.
- H+ [extracellular] + Prolyl-Lysyl-Proline [extracellular] <=> H+ [cytosol] + Prolyl-Lysyl-Proline [cytosol]. Transport of ProLysPro, Extracellular, encoded by SLC15A1 or SLC15A2.
- H+ [extracellular] + Prolyl-Phenylalanine [extracellular] <=> H+ [cytosol] + Prolyl-Phenylalanine [cytosol]. Transport of ProPhe, Extracellular, encoded by SLC15A1 or SLC15A2.
- H+ [extracellular] + Prolyl-Prolyl-Arginine [extracellular] <=> H+ [cytosol] + Prolyl-Prolyl-Arginine [cytosol]. Transport of ProProArg, Extracellular, encoded by SLC15A1 or SLC15A2.
- H+ [extracellular] + Prolyl-Prolyl-Proline [extracellular] <=> H+ [cytosol] + Prolyl-Prolyl-Proline [cytosol]. Transport of ProProPro, Extracellular, encoded by SLC15A1 or SLC15A2.
- H+ [extracellular] + Prolyl-Tryptophanyl-Lysine [extracellular] <=> H+ [cytosol] + Prolyl-Tryptophanyl-Lysine [cytosol]. Transport of ProTrpLys, Extracellular, encoded by SLC15A1 or SLC15A2.
- H+ [extracellular] + Prolyl-Tryptophanyl-Threonine [extracellular] <=> H+ [cytosol] + Prolyl-Tryptophanyl-Threonine [cytosol]. Transport of ProTrpThr, Extracellular, encoded by SLC15A1 or SLC15A2.
- H+ [extracellular] + Prolyl-Valyl-Glutamine [extracellular] <=> H+ [cytosol] + Prolyl-Valyl-Glutamine [cytosol]. Transport of ProValGln, Extracellular, encoded by SLC15A1 or SLC15A2.
- H+ [extracellular] + Seryl-Arginyl-Alanine [extracellular] <=> H+ [cytosol] + Seryl-Arginyl-Alanine [cytosol]. Transport of SerArgAla, Extracellular, encoded by SLC15A1 or SLC15A2.
- H+ [extracellular] + Seryl-Arginyl-Tryptophan [extracellular] <=> H+ [cytosol] + Seryl-Arginyl-Tryptophan [cytosol]. Transport of SerArgTrp, Extracellular, encoded by SLC15A1 or SLC15A2.
- H+ [extracellular] + Seryl-Cysteinyl-Arginine [extracellular] <=> H+ [cytosol] + Seryl-Cysteinyl-Arginine [cytosol]. Transport of SerCysArg, Extracellular, encoded by SLC15A1 or SLC15A2.
- H+ [extracellular] + Seryl-Glycyl-Glutamate [extracellular] <=> H+ [cytosol] + Seryl-Glycyl-Glutamate [cytosol]. Transport of SerGlyGlu, Extracellular, encoded by SLC15A1 or SLC15A2.
- H+ [extracellular] + Seryl-Lysyl-Histidine [extracellular] <=> H+ [cytosol] + Seryl-Lysyl-Histidine [cytosol]. Transport of SerLysHis, Extracellular, encoded by SLC15A1 or SLC15A2.
- H+ [extracellular] + Seryl-Phenylalanyl-Lysine [extracellular] <=> H+ [cytosol] + Seryl-Phenylalanyl-Lysine [cytosol]. Transport of SerPheLys, Extracellular, encoded by SLC15A1 or SLC15A2.
- H+ [extracellular] + Seryl-Tryptophanyl-Histidine [extracellular] <=> H+ [cytosol] + Seryl-Tryptophanyl-Histidine [cytosol]. Transport of SerTrpHis, Extracellular, encoded by SLC15A1 or SLC15A2.
- H+ [extracellular] + Threonyl-Arginyl-Tyrosine [extracellular] <=> H+ [cytosol] + Threonyl-Arginyl-Tyrosine [cytosol]. Transport of ThrArgtyr, Extracellular, encoded by SLC15A1 or SLC15A2.
- H+ [extracellular] + Threonyl-Asparaginyl-Tyrosine [extracellular] <=> H+ [cytosol] + Threonyl-Asparaginyl-Tyrosine [cytosol]. Transport of ThrAsntyr, Extracellular, encoded by SLC15A1 or SLC15A2.
- H+ [extracellular] + Threonyl-Glutaminyl-Glutamate [extracellular] <=> H+ [cytosol] + Threonyl-Glutaminyl-Glutamate [cytosol]. Transport of ThrGlnGlu, Extracellular, encoded by SLC15A1 or SLC15A2.
- H+ [extracellular] + Threonyl-Glutaminyl-Tyrosine [extracellular] <=> H+ [cytosol] + Threonyl-Glutaminyl-Tyrosine [cytosol]. Transport of ThrGlntyr, Extracellular, encoded by SLC15A1 or SLC15A2.
- H+ [extracellular] + Threonyl-Histidinyl-Histidine [extracellular] <=> H+ [cytosol] + Threonyl-Histidinyl-Histidine [cytosol]. Transport of ThrHisHis, Extracellular, encoded by SLC15A1 or SLC15A2.
- H+ [extracellular] + Threonyl-Isoleucyl-Arginine [extracellular] <=> H+ [cytosol] + Threonyl-Isoleucyl-Arginine [cytosol]. Transport of ThrIleArg, Extracellular, encoded by SLC15A1 or SLC15A2.
- H+ [extracellular] + Threonyl-Methionyl-Arginine [extracellular] <=> H+ [cytosol] + Threonyl-Methionyl-Arginine [cytosol]. Transport of ThrMetArg, Extracellular, encoded by SLC15A1 or SLC15A2.
- H+ [extracellular] + Threonyl-Phenylalanyl-Arginine [extracellular] <=> H+ [cytosol] + Threonyl-Phenylalanyl-Arginine [cytosol]. Transport of ThrPheArg, Extracellular, encoded by SLC15A1 or SLC15A2.
- H+ [extracellular] + Threonyl-Seryl-Arginine [extracellular] <=> H+ [cytosol] + Threonyl-Seryl-Arginine [cytosol]. Transport of ThrSerArg, Extracellular, encoded by SLC15A1 or SLC15A2.
- H+ [extracellular] + Threonyl-Threonyl-Arginine [extracellular] <=> H+ [cytosol] + Threonyl-Threonyl-Arginine [cytosol]. Transport of ThrThrArg, Extracellular, encoded by SLC15A1 or SLC15A2.
- H+ [extracellular] + Threonyl-Tyrosyl-Methionine [extracellular] <=> H+ [cytosol] + Threonyl-Tyrosyl-Methionine [cytosol]. Transport of ThrtyrMet, Extracellular, encoded by SLC15A1 or SLC15A2.
- H+ [extracellular] + Tryptophanyl-Alanyl-Proline [extracellular] <=> H+ [cytosol] + Tryptophanyl-Alanyl-Proline [cytosol]. Transport of TrpAlaPro, Extracellular, encoded by SLC15A1 or SLC15A2.
- H+ [extracellular] + Tryptophanyl-Arginyl-Alanine [extracellular] <=> H+ [cytosol] + Tryptophanyl-Arginyl-Alanine [cytosol]. Transport of TrpArgAla, Extracellular, encoded by SLC15A1 or SLC15A2.
- H+ [extracellular] + Tryptophanyl-Aspartyl-Aspartate [extracellular] <=> H+ [cytosol] + Tryptophanyl-Aspartyl-Aspartate [cytosol]. Transport of TrpAspAsp, Extracellular, encoded by SLC15A1 or SLC15A2.
- H+ [extracellular] + Tryptophanyl-Glutaminyl-Glutamine [extracellular] <=> H+ [cytosol] + Tryptophanyl-Glutaminyl-Glutamine [cytosol]. Transport of TrpGlnGln, Extracellular, encoded by SLC15A1 or SLC15A2.
- H+ [extracellular] + Tryptophanyl-Glutamyl-Glycine [extracellular] <=> H+ [cytosol] + Tryptophanyl-Glutamyl-Glycine [cytosol]. Transport of TrpGluGly, Extracellular, encoded by SLC15A1 or SLC15A2.
- H+ [extracellular] + Tryptophanyl-Glutamyl-Leucine [extracellular] <=> H+ [cytosol] + Tryptophanyl-Glutamyl-Leucine [cytosol]. Transport of TrpGluLeu, Extracellular, encoded by SLC15A1 or SLC15A2.
- H+ [extracellular] + Tryptophanyl-Glutamyl-Proline [extracellular] <=> H+ [cytosol] + Tryptophanyl-Glutamyl-Proline [cytosol]. Transport of TrpGluPro, Extracellular, encoded by SLC15A1 or SLC15A2.
- H+ [extracellular] + Tryptophanyl-Glutamyl-Tyrosine [extracellular] <=> H+ [cytosol] + Tryptophanyl-Glutamyl-Tyrosine [cytosol]. Transport of TrpGlutyr, Extracellular, encoded by SLC15A1 or SLC15A2.
- H+ [extracellular] + Tryptophanyl-Glycyl-Leucine [extracellular] <=> H+ [cytosol] + Tryptophanyl-Glycyl-Leucine [cytosol]. Transport of TrpGlyLeu, Extracellular, encoded by SLC15A1 or SLC15A2.
- H+ [extracellular] + Tryptophanyl-Glycyl-Phenylalanine [extracellular] <=> H+ [cytosol] + Tryptophanyl-Glycyl-Phenylalanine [cytosol]. Transport of TrpGlyPhe, Extracellular, encoded by SLC15A1 or SLC15A2.
- H+ [extracellular] + Tryptophanyl-Glycyl-Valine [extracellular] <=> H+ [cytosol] + Tryptophanyl-Glycyl-Valine [cytosol]. Transport of TrpGlyVal, Extracellular, encoded by SLC15A1 or SLC15A2.
- H+ [extracellular] + Tryptophanyl-Histidyl-Methionine [extracellular] <=> H+ [cytosol] + Tryptophanyl-Histidyl-Methionine [cytosol]. Transport of TrpHisMet, Extracellular, encoded by SLC15A1 or SLC15A2.
- H+ [extracellular] + Tryptophanyl-Isoleucyl-Lysine [extracellular] <=> H+ [cytosol] + Tryptophanyl-Isoleucyl-Lysine [cytosol]. Transport of TrpIleLys, Extracellular, encoded by SLC15A1 or SLC15A2.
- H+ [extracellular] + Tryptophanyl-Isoleucyl-Tryptophan [extracellular] <=> H+ [cytosol] + Tryptophanyl-Isoleucyl-Tryptophan [cytosol]. Transport of TrpIleTrp, Extracellular, encoded by SLC15A1 or SLC15A2.
- H+ [extracellular] + Tryptophanyl-Leucyl-Valine [extracellular] <=> H+ [cytosol] + Tryptophanyl-Leucyl-Valine [cytosol]. Transport of TrpLeuVal, Extracellular, encoded by SLC15A1 or SLC15A2.
- H+ [extracellular] + Tryptophanyl-Lysine [extracellular] <=> H+ [cytosol] + Tryptophanyl-Lysine [cytosol]. Transport of TrpLys, Extracellular, encoded by SLC15A1 or SLC15A2.
- H+ [extracellular] + Tryptophanyl-Methionyl-Arginine [extracellular] <=> H+ [cytosol] + Tryptophanyl-Methionyl-Arginine [cytosol]. Transport of TrpMetArg, Extracellular, encoded by SLC15A1 or SLC15A2.
- H+ [extracellular] + Tryptophanyl-Methionyl-Valine [extracellular] <=> H+ [cytosol] + Tryptophanyl-Methionyl-Valine [cytosol]. Transport of TrpMetVal, Extracellular, encoded by SLC15A1 or SLC15A2.
- H+ [extracellular] + Tryptophanyl-Phenylalanine [extracellular] <=> H+ [cytosol] + Tryptophanyl-Phenylalanine [cytosol]. Transport of TrpPhe, Extracellular, encoded by SLC15A1 or SLC15A2.
- H+ [extracellular] + Tryptophanyl-Prolyl-Glycine [extracellular] <=> H+ [cytosol] + Tryptophanyl-Prolyl-Glycine [cytosol]. Transport of TrpProGly, Extracellular, encoded by SLC15A1 or SLC15A2.
- H+ [extracellular] + Tryptophanyl-Prolyl-Leucine [extracellular] <=> H+ [cytosol] + Tryptophanyl-Prolyl-Leucine [cytosol]. Transport of TrpProLeu, Extracellular, encoded by SLC15A1 or SLC15A2.
- H+ [extracellular] + Tryptophanyl-Prolyl-Valine [extracellular] <=> H+ [cytosol] + Tryptophanyl-Prolyl-Valine [cytosol]. Transport of TrpProVal, Extracellular, encoded by SLC15A1 or SLC15A2.
- H+ [extracellular] + Tryptophanyl-Seryl-Tyrosine [extracellular] <=> H+ [cytosol] + Tryptophanyl-Seryl-Tyrosine [cytosol]. Transport of TrpSertyr, Extracellular, encoded by SLC15A1 or SLC15A2.
- H+ [extracellular] + Tryptophanyl-Threonyl-Glutamate [extracellular] <=> H+ [cytosol] + Tryptophanyl-Threonyl-Glutamate [cytosol]. Transport of TrpThrGlu, Extracellular, encoded by SLC15A1 or SLC15A2.
- H+ [extracellular] + Tryptophanyl-Threonyl-Isoleucine [extracellular] <=> H+ [cytosol] + Tryptophanyl-Threonyl-Isoleucine [cytosol]. Transport of TrpThrIle, Extracellular, encoded by SLC15A1 or SLC15A2.
- H+ [extracellular] + Tryptophanyl-Threonyl-Tyrosine [extracellular] <=> H+ [cytosol] + Tryptophanyl-Threonyl-Tyrosine [cytosol]. Transport of TrpThrtyr, Extracellular, encoded by SLC15A1 or SLC15A2.
- H+ [extracellular] + Tryptophanyl-Tyrosyl-Glutamine [extracellular] <=> H+ [cytosol] + Tryptophanyl-Tyrosyl-Glutamine [cytosol]. Transport of TrptyrGln, Extracellular, encoded by SLC15A1 or SLC15A2.
- H+ [extracellular] + Tryptophanyl-Tyrosyl-Tyrosine [extracellular] <=> H+ [cytosol] + Tryptophanyl-Tyrosyl-Tyrosine [cytosol]. Transport of Trptyrtyr, Extracellular, encoded by SLC15A1 or SLC15A2.
- H+ [extracellular] + Tryptophanyl-Valyl-Aspartate [extracellular] <=> H+ [cytosol] + Tryptophanyl-Valyl-Aspartate [cytosol]. Transport of TrpValAsp, Extracellular, encoded by SLC15A1 or SLC15A2.
- H+ [extracellular] + Tyrosyl-Alanine [extracellular] <=> H+ [cytosol] + Tyrosyl-Alanine [cytosol]. Transport of TyrAla, Extracellular, encoded by SLC15A1 or SLC15A2.
- H+ [extracellular] + Tyrosyl-Alaninyl-Phenylalanine [extracellular] <=> H+ [cytosol] + Tyrosyl-Alaninyl-Phenylalanine [cytosol]. Transport of TyrAlaPhe, Extracellular, encoded by SLC15A1 or SLC15A2.
- H+ [extracellular] + Tyrosyl-Arginyl-Glutamate [extracellular] <=> H+ [cytosol] + Tyrosyl-Arginyl-Glutamate [cytosol]. Transport of TyrArgGlu, Extracellular, encoded by SLC15A1 or SLC15A2.
- H+ [extracellular] + Tyrosyl-Arginyl-Serine [extracellular] <=> H+ [cytosol] + Tyrosyl-Arginyl-Serine [cytosol]. Transport of TyrArgSer, Extracellular, encoded by SLC15A1 or SLC15A2.
- H+ [extracellular] + Tyrosyl-Aspartyl-Arginine [extracellular] <=> H+ [cytosol] + Tyrosyl-Aspartyl-Arginine [cytosol]. Transport of TyrAspArg, Extracellular, encoded by SLC15A1 or SLC15A2.
- H+ [extracellular] + Tyrosyl-Cysteinyl-Glycine [extracellular] <=> H+ [cytosol] + Tyrosyl-Cysteinyl-Glycine [cytosol]. Transport of TyrCysGly, Extracellular, encoded by SLC15A1 or SLC15A2.
- H+ [extracellular] + Tyrosyl-Cysteinyl-Threonine [extracellular] <=> H+ [cytosol] + Tyrosyl-Cysteinyl-Threonine [cytosol]. Transport of TyrCysThr, Extracellular, encoded by SLC15A1 or SLC15A2.
- H+ [extracellular] + Tyrosyl-Glutamate [extracellular] <=> H+ [cytosol] + Tyrosyl-Glutamate [cytosol]. Transport of TyrGlu, Extracellular, encoded by SLC15A1 or SLC15A2.
- H+ [extracellular] + Tyrosyl-Leucyl-Arginine [extracellular] <=> H+ [cytosol] + Tyrosyl-Leucyl-Arginine [cytosol]. Transport of TyrLeuArg, Extracellular, encoded by SLC15A1 or SLC15A2.
- H+ [extracellular] + Tyrosyl-Phenylalanyl-Tyrosine [extracellular] <=> H+ [cytosol] + Tyrosyl-Phenylalanyl-Tyrosine [cytosol]. Transport of TyrPhetyr, Extracellular, encoded by SLC15A1 or SLC15A2.
- H+ [extracellular] + Tyrosyl-Threonine [extracellular] <=> H+ [cytosol] + Tyrosyl-Threonine [cytosol]. Transport of TyrThr, Extracellular, encoded by SLC15A1 or SLC15A2.
- H+ [extracellular] + Tyrosyl-Tryptophanyl-Phenylalanine [extracellular] <=> H+ [cytosol] + Tyrosyl-Tryptophanyl-Phenylalanine [cytosol]. Transport of TyrTrpPhe, Extracellular, encoded by SLC15A1 or SLC15A2.
- H+ [extracellular] + Tyrosyl-Tyrosine [extracellular] <=> H+ [cytosol] + Tyrosyl-Tyrosine [cytosol]. Transport of Tyrtyr, Extracellular, encoded by SLC15A1 or SLC15A2.
- H+ [extracellular] + Tyrosyl-Valyl-Methionine [extracellular] <=> H+ [cytosol] + Tyrosyl-Valyl-Methionine [cytosol]. Transport of TyrValMet, Extracellular, encoded by SLC15A1 or SLC15A2.
- H+ [extracellular] + Valyl-Arginyl-Glycine [extracellular] <=> H+ [cytosol] + Valyl-Arginyl-Glycine [cytosol]. Transport of ValArgGly, Extracellular, encoded by SLC15A1 or SLC15A2.
- H+ [extracellular] + Valyl-Histidyl-Asparagine [extracellular] <=> H+ [cytosol] + Valyl-Histidyl-Asparagine [cytosol]. Transport of ValHisAsn, Extracellular, encoded by SLC15A1 or SLC15A2.
- H+ [extracellular] + Valyl-Leucyl-Phenylalanine [extracellular] <=> H+ [cytosol] + Valyl-Leucyl-Phenylalanine [cytosol]. Transport of ValLeuPhe, Extracellular, encoded by SLC15A1 or SLC15A2.
- H+ [extracellular] + Valyl-Lysyl-Tyrosine [extracellular] <=> H+ [cytosol] + Valyl-Lysyl-Tyrosine [cytosol]. Transport of ValLystyr, Extracellular, encoded by SLC15A1 or SLC15A2.
- H+ [extracellular] + Valyl-Phenylalanyl-Arginine [extracellular] <=> H+ [cytosol] + Valyl-Phenylalanyl-Arginine [cytosol]. Transport of ValPheArg, Extracellular, encoded by SLC15A1 or SLC15A2.
- H+ [extracellular] + Valyl-Prolyl-Tryptophan [extracellular] <=> H+ [cytosol] + Valyl-Prolyl-Tryptophan [cytosol]. Transport of ValProTrp, Extracellular, encoded by SLC15A1 or SLC15A2.
- H+ [extracellular] + Valyl-Seryl-Arginine [extracellular] <=> H+ [cytosol] + Valyl-Seryl-Arginine [cytosol]. Transport of ValSerArg, Extracellular, encoded by SLC15A1 or SLC15A2.
- H+ [extracellular] + Valyl-Tryptophanyl-Phenylalanine [extracellular] <=> H+ [cytosol] + Valyl-Tryptophanyl-Phenylalanine [cytosol]. Transport of ValTrpPhe, Extracellular, encoded by SLC15A1 or SLC15A2.
- H+ [extracellular] + Valyl-Tryptophanyl-Valine [extracellular] <=> H+ [cytosol] + Valyl-Tryptophanyl-Valine [cytosol]. Transport of ValTrpVal, Extracellular, encoded by SLC15A1 or SLC15A2.
- H+ [extracellular] + Valyl-Valine [extracellular] <=> H+ [cytosol] + Valyl-Valine [cytosol]. Transport of ValVal, Extracellular, encoded by SLC15A1 or SLC15A2.
- H+ [extracellular] + Tryptophanyl-Glycyl-Aspartate [extracellular] <=> H+ [cytosol] + Tryptophanyl-Glycyl-Aspartate [cytosol]. Transport of TrpGlyAsp, Extracellular, encoded by SLC15A1 or SLC15A2.
- 2-Palmitoylglycerophosphocholine [extracellular] <=> 2-Palmitoylglycerophosphocholine [cytosol]. Transport of 2-Palmitoylglycerophosphocholine, no gene assigned.
- 1-Gamma-Linolenoyl-Cholesterol, Cholesterol-Ester (18:3, Delta 6, 9, 12) [extracellular] <=> 1-Gamma-Linolenoyl-Cholesterol, Cholesterol-Ester (18:3, Delta 6, 9, 12) [cytosol]. Transport of 1-Gamma-Linolenoyl-Cholesterol, Cholesterol-Ester (18:3, Delta 6, 9, 12), no gene assigned.
- 1-Gamma-Linolenoyl-Cholesterol, Cholesterol-Ester (18:3, Delta 6, 9, 12) [cytosol] <=> 1-Gamma-Linolenoyl-Cholesterol, Cholesterol-Ester (18:3, Delta 6, 9, 12) [lysosome]. Intracellular Transport of 1-Gamma-Linolenoyl-Cholesterol, Cholesterol-Ester (18:3, Delta 6, 9, 12), no gene assigned.
- 1-Linoleoyl-Cholesterol, Cholesterol-Ester (18:2, Delta 9, 12) [extracellular] <=> 1-Linoleoyl-Cholesterol, Cholesterol-Ester (18:2, Delta 9, 12) [cytosol]. Transport of 1-Gamma-Linolenoyl-Cholesterol, Cholesterol-Ester (18:2, Delta 9, 12), no gene assigned.
- 1-Linoleoyl-Cholesterol, Cholesterol-Ester (18:2, Delta 9, 12) [cytosol] <=> 1-Linoleoyl-Cholesterol, Cholesterol-Ester (18:2, Delta 9, 12) [lysosome]. Intracellular Transport of 1-Linoleoyl-Cholesterol, Cholesterol-Ester (18:2, Delta 9, 12), no gene assigned.
- 1-Vaccenoyl-Cholesterol, Cholesterol-Ester (18:1, Delta 11) [extracellular] <=> 1-Vaccenoyl-Cholesterol, Cholesterol-Ester (18:1, Delta 11) [cytosol]. Transport of 1-Vaccenoyl-Cholesterol, Cholesterol-Ester (18:1, Delta 11), no gene assigned.
- 1-Vaccenoyl-Cholesterol, Cholesterol-Ester (18:1, Delta 11) [cytosol] <=> 1-Vaccenoyl-Cholesterol, Cholesterol-Ester (18:1, Delta 11) [lysosome]. Intracellular Transport of 1-Vaccenoyl-Cholesterol, Cholesterol-Ester (18:1, Delta 11), no gene assigned.
- 1-Timnodnoyl-Cholesterol, Cholesterol-Ester (20:5, Delta 5,8,11,14,17) [extracellular] <=> 1-Timnodnoyl-Cholesterol, Cholesterol-Ester (20:5, Delta 5,8,11,14,17) [cytosol]. Transport of 1-Timnodnoyl-Cholesterol, Cholesterol-Ester (20:5, Delta 5, 8, 11, 14, 17), no gene assigned.
- 1-Timnodnoyl-Cholesterol, Cholesterol-Ester (20:5, Delta 5,8,11,14,17) [cytosol] <=> 1-Timnodnoyl-Cholesterol, Cholesterol-Ester (20:5, Delta 5,8,11,14,17) [lysosome]. Intracellular Transport of 1-Timnodnoyl-Cholesterol, Cholesterol-Ester (20:5, Delta 5, 8, 11, 14, 17), no gene assigned.
- Cholesteryl Arachidonate, Cholesterol-Ester (20:4, Delta 5,8,11,14) [extracellular] <=> Cholesteryl Arachidonate, Cholesterol-Ester (20:4, Delta 5,8,11,14) [cytosol]. Transport of Cholesteryl Arachidonate, Cholesterol-Ester (20:4, Delta 5, 8, 11, 14), no gene assigned.
- Cholesteryl Arachidonate, Cholesterol-Ester (20:4, Delta 5,8,11,14) [cytosol] <=> Cholesteryl Arachidonate, Cholesterol-Ester (20:4, Delta 5,8,11,14) [lysosome]. Intracellular Transport of Cholesteryl Arachidonate, Cholesterol-Ester (20:4, Delta 5, 8, 11, 14), no gene assigned.
- Cholesteryl Docosahexanoate, Cholesterol-Ester (22:6, Delta 4,7,10,13,16,19) [extracellular] <=> Cholesteryl Docosahexanoate, Cholesterol-Ester (22:6, Delta 4,7,10,13,16,19) [cytosol]. Transport of Cholesteryl Docosahexanoate, Cholesterol-Ester (22:6, Delta 4, 7, 10, 13, 16, 19), no gene assigned.
- Cholesteryl Docosahexanoate, Cholesterol-Ester (22:6, Delta 4,7,10,13,16,19) [cytosol] <=> Cholesteryl Docosahexanoate, Cholesterol-Ester (22:6, Delta 4,7,10,13,16,19) [lysosome]. Intracellular Transport of Cholesteryl Docosahexanoate, Cholesterol-Ester (22:6, Delta 4, 7, 10, 13, 16, 19), no gene assigned.
- 1-Docosatetraenoyglycerophosphoethanolamine (22:4, Delta 7, 10, 13, 16) [extracellular] <=> 1-Docosatetraenoyglycerophosphoethanolamine (22:4, Delta 7, 10, 13, 16) [cytosol]. Transport of 1-Docosatetraenoyglycerophosphoethanolamine (22:4, Delta 7, 10, 13, 16), no gene assigned.
- Lysopc A C26:1 (Delta 5) [extracellular] <=> Lysopc A C26:1 (Delta 5) [cytosol]. Transport of Lysopc A C26:1 (Delta 5), no gene assigned.
- Lysopc A C28:1 (Delta 5) [extracellular] <=> Lysopc A C28:1 (Delta 5) [cytosol]. Transport of Lysopc A C28:1 (Delta 5), no gene assigned.
- Lysopc A C28:0 [extracellular] <=> Lysopc A C28:0 [cytosol]. Transport of Lysopc A C28:0, no gene assigned.
- 3-Hydroxy Butyryl Carnitine [extracellular] <=> 3-Hydroxy Butyryl Carnitine [cytosol]. Transport of 3-Hydroxy Butyryl Carnitine, no gene assigned.
- 3-Hydroxydodecanoylcarnitine [extracellular] <=> 3-Hydroxydodecanoylcarnitine [cytosol]. Transport of 3-Hydroxydodecanoylcarnitine, no gene assigned.
- 3-Hydroxydecanoylcarnitine [extracellular] <=> 3-Hydroxydecanoylcarnitine [cytosol]. Transport of 3-Hydroxydecanoylcarnitine, no gene assigned.
- 3-Hydroxyhexadecenoylcarnitine [extracellular] <=> 3-Hydroxyhexadecenoylcarnitine [cytosol]. Transport of 3-Hydroxyhexadecenoylcarnitine, no gene assigned.
- 3-Hydroxyhexadecanoylcarnitine [extracellular] <=> 3-Hydroxyhexadecanoylcarnitine [cytosol]. Transport of 3-Hydroxyhexadecanoylcarnitine, no gene assigned.
- 3-Hydroxy-Isovaleryl Carnitine [extracellular] <=> 3-Hydroxy-Isovaleryl Carnitine [cytosol]. Transport of 3-Hydroxy-Isovaleryl Carnitine, no gene assigned.
- 3-Hydroxyoctadecadienoylcarnitine [extracellular] <=> 3-Hydroxyoctadecadienoylcarnitine [cytosol]. Transport of 3-Hydroxyoctadecadienoylcarnitine, no gene assigned.
- 3-Hydroxyoctadecanoyl Carnitine [extracellular] <=> 3-Hydroxyoctadecanoyl Carnitine [cytosol]. Transport of 3-Hydroxyoctadecanoyl Carnitine, no gene assigned.
- 3-Hydroxy-Octadecenoyl Carnitine [extracellular] <=> 3-Hydroxy-Octadecenoyl Carnitine [cytosol]. Transport of 3-Hydroxy-Octadecenoyl Carnitine, no gene assigned.
- 3-Hydroxy-Tetradecanoyl Carnitine [extracellular] <=> 3-Hydroxy-Tetradecanoyl Carnitine [cytosol]. Transport of 3-Hydroxy-Tetradecanoyl Carnitine, no gene assigned.
- 3-Hydroxy Tetradecenoyl-7-Carnitine [extracellular] <=> 3-Hydroxy Tetradecenoyl-7-Carnitine [cytosol]. Transport of 3-Hydroxy Tetradecenoyl-7-Carnitine, no gene assigned.
- 3-Hydroxy Trans7,10-Hexadecadienoyl Carnitine [extracellular] <=> 3-Hydroxy Trans7,10-Hexadecadienoyl Carnitine [cytosol]. Transport of 3-Hydroxy Trans7, 10-Hexadecadienoyl Carnitine, no gene assigned.
- 3-Hydroxy Trans5,8Tetradecadienoyl Carnitine [extracellular] <=> 3-Hydroxy Trans5,8Tetradecadienoyl Carnitine [cytosol]. Transport of 3-Hydroxy Trans5, 8Tetradecadienoyl Carnitine, no gene assigned.
- Decenoyl Carnitine [extracellular] <=> Decenoyl Carnitine [cytosol]. Transport of Decenoyl Carnitine, no gene assigned.
- Decanoyl Carnitine [extracellular] <=> Decanoyl Carnitine [cytosol]. Transport of Decanoyl Carnitine, no gene assigned.
- Sebacoyl Carnitine [extracellular] <=> Sebacoyl Carnitine [cytosol]. Transport of Sebacoyl Carnitine, no gene assigned.
- Dodecanedioyl Carnitine [extracellular] <=> Dodecanedioyl Carnitine [cytosol]. Transport of Dodecanedioyl Carnitine, no gene assigned.
- Hexadecanedioic Acid Mono-L-Carnitine Ester [extracellular] <=> Hexadecanedioic Acid Mono-L-Carnitine Ester [cytosol]. Transport of Hexadecanedioic Acid Mono-L-Carnitine Ester, no gene assigned.
- Malonyl Carnitine [extracellular] <=> Malonyl Carnitine [cytosol]. Transport of Malonyl Carnitine, no gene assigned.
- Succinyl Carnitine [extracellular] <=> Succinyl Carnitine [cytosol]. Transport of Succinyl Carnitine, no gene assigned.
- Tiglyl Carnitine [extracellular] <=> Tiglyl Carnitine [cytosol]. Transport of Tiglyl Carnitine, no gene assigned.
- Glutaryl Carnitine [extracellular] <=> Glutaryl Carnitine [cytosol]. Transport of Glutaryl Carnitine, no gene assigned.
- Adipoyl Carnitine [extracellular] <=> Adipoyl Carnitine [cytosol]. Transport of Adipoyl Carnitine, no gene assigned.
- Octenoyl Carnitine [extracellular] <=> Octenoyl Carnitine [cytosol]. Transport of Octenoyl Carnitine, no gene assigned.
- L-octanoylcarnitine [extracellular] <=> L-octanoylcarnitine [cytosol]. Transport of Octanoyl Carnitine, no gene assigned.
- Suberyl Carnitine [extracellular] <=> Suberyl Carnitine [cytosol]. Transport of Suberyl Carnitine, no gene assigned.
- Lauroyl Carnitine [extracellular] <=> Lauroyl Carnitine [cytosol]. Transport of Lauroyl Carnitine, no gene assigned.
- Dodecenoyl Carnitine [extracellular] <=> Dodecenoyl Carnitine [cytosol]. Transport of Dodecenoyl Carnitine, no gene assigned.
- Decadienoyl Carnitine [extracellular] <=> Decadienoyl Carnitine [cytosol]. Transport of Decadienoyl Carnitine, no gene assigned.
- palmitoleoyl-carnitine [extracellular] <=> palmitoleoyl-carnitine [cytosol]. Transport of Palmitoleoyl-Carnitine, no gene assigned.
- Isovaleryl Carnitine [extracellular] <=> Isovaleryl Carnitine [cytosol]. Transport of Isovaleryl Carnitine, no gene assigned.
- (6Z,9Z)-octadecadienoylcarnitine [extracellular] <=> (6Z,9Z)-octadecadienoylcarnitine [cytosol]. Transport of 6Z,9Z-Octadecadienoylcarnitine, no gene assigned.
- octadecenoylcarnitine(5) [extracellular] <=> octadecenoylcarnitine(5) [cytosol]. Transport of L-Oleoylcarnitine, no gene assigned.
- stearoylcarnitine [extracellular] <=> stearoylcarnitine [cytosol]. Transport of O-Octadecanoyl-R-Carnitine, no gene assigned.
- Tetradecadienoyl Carnitine [extracellular] <=> Tetradecadienoyl Carnitine [cytosol]. Transport of Tetradecadienoyl Carnitine, no gene assigned.
- Tetradecenoyl Carnitine [extracellular] <=> Tetradecenoyl Carnitine [cytosol]. Transport of Tetradecenoyl Carnitine, no gene assigned.
- hippurate [mitochondria] <=> hippurate [cytosol]. Intracellular Transport for Benzoyl-Glycine, no gene assigned.
- hippurate [cytosol] <=> hippurate [extracellular]. Transport of Hippurate (Benzoylglycine), Extracellular, no gene assigned.
- phenylacetylglycine [mitochondria] <=> phenylacetylglycine [cytosol]. Transport of Phenylacetylglycine, Mitochondrial, no gene assigned.
- phenylacetylglycine [cytosol] <=> phenylacetylglycine [extracellular]. Transport of phenylacetylglycine, no gene assigned. PMID 19072164.
- Hexanoate (N-C6:0) [mitochondria] <=> Hexanoate (N-C6:0) [cytosol]. Transport of Hexanoate (N-C6:0), Mitochondrial, no gene assigned.
- Hexanoate (N-C6:0) [peroxisome] <=> Hexanoate (N-C6:0) [cytosol]. Transport of Hexanoate (N-C6:0), Peroxisome, no gene assigned.
- Hexanoate (N-C6:0) [cytosol] <=> Hexanoate (N-C6:0) [extracellular]. Transport of Hexanoate (N-C6:0), Extracellular, no gene assigned.
- L-Homocystine [cytosol] <=> L-Homocystine [extracellular]. Transport of Homocystine, no gene assigned.
- phosphatidate-LD-TAG pool [cytosol] <=> phosphatidate-LD-TAG pool [mitochondria]. Transport of Phosphatidate, Mitochondrial (EC 3.2.1.18), no gene assigned. PMID 22041191.
- 3 3-methoxytyramine [cytosol] + 2 ATP [cytosol] + 2 H2O [cytosol] => 2 ADP [cytosol] + 2 H+ [cytosol] + 2 Pi [cytosol] + 3 3-methoxytyramine [extracellular]. 3-Methoxytyramine Secretion via Secretory Vesicle (ATP Driven), no gene assigned. PMID 21749716.
- homocysteine [extracellular] <=> homocysteine [cytosol]. Homocysteine Transport, Extracellular, no gene assigned. PMID 21749716.
- H+ [extracellular] <=> H+ [cytosol]. Proton Diffusion, no gene assigned. PMID 21749716.